3-deoxy-D-manno-octulosonate biosynthesis in Actinobacillus ureae ATCC 25976

Class: Carbohydrate biosynthesis. Proteins placed by automatic annotation (unreviewed entries).

Sub-pathway: 3-deoxy-D-manno-octulosonate from D-ribulose 5-phosphate
Step 2 of 3: 3-deoxy-8-phosphooctulonate synthase (EC 2.5.1.55). Genes: kdsA (HMPREF0027_0354, E8KET7)
  D-arabinose 5-phosphate + phosphoenolpyruvate + H2O = 3-deoxy-alpha-D-manno-2-octulosonate-8-phosphate + phosphate [RHEA:14053]
